UMP biosynthesis via de novo pathway in Ophiocordyceps sinensis

Class: Pyrimidine metabolism. Proteins placed by automatic annotation (unreviewed entries).

Sub-pathway: (S)-dihydroorotate from bicarbonate
Step 2 of 3: aspartate carbamoyltransferase (EC 2.1.3.2); carbamoyl-phosphate synthase (glutamine-hydrolyzing) (EC 6.3.5.5); carbamoyl-phosphate synthase (ammonia) (EC 6.3.4.16); glutaminase (EC 3.5.1.2). Genes: G6O67_000890 (A0A8H4Q030)
  carbamoyl phosphate + L-aspartate = N-carbamoyl-L-aspartate + phosphate + H(+) [RHEA:20013]
  hydrogencarbonate + L-glutamine + 2 ATP + H2O = carbamoyl phosphate + L-glutamate + 2 ADP + phosphate + 2 H(+) [RHEA:18633]
  hydrogencarbonate + NH4(+) + 2 ATP = carbamoyl phosphate + 2 ADP + phosphate + 2 H(+) [RHEA:18029]
  L-glutamine + H2O = L-glutamate + NH4(+) [RHEA:15889]

Sub-pathway: UMP from orotate
Step 1 of 2: orotate phosphoribosyltransferase (EC 2.4.2.10). Genes: G6O67_000784 (A0A8H4PZT0)
  orotidine 5'-phosphate + diphosphate = orotate + 5-phospho-alpha-D-ribose 1-diphosphate [RHEA:10380]

Not placed at a step:
Other members. Genes: G6O67_005954 (A0A8H4LXB7), G6O67_000630 (A0A8H4PZL9)
